A KEGG organism pathway
Organism: Cupriavidus sp. USMAHM13 (Prokaryotes > Bacteria > Betaproteobacteria > Cupriavidus)
The steps and any description are KEGG's general ones. This genome's genes are matched to them by orthology.

Reactions:
  Propanoyl-CoA <=> Propenoyl-CoA. Electron-transferring flavoprotein + Propanoyl-CoA <=> Reduced electron-transferring flavoprotein + Propenoyl-CoA (R04432, EC 1.3.8.1). Catalysed by butyryl-CoA dehydrogenase: BKK81_03235.
  Propenoyl-CoA <=> 3-Hydroxypropionyl-CoA. 3-Hydroxypropionyl-CoA <=> Propenoyl-CoA + H2O (R03045, EC 4.2.1.17). Catalysed by enoyl-CoA hydratase: BKK81_17750.
  3-Oxopropanoate => Acetyl-CoA. 3-Oxopropanoate + CoA + NAD+ <=> Acetyl-CoA + CO2 + NADH + H+ (R00705, EC 1.2.1.18, 1.2.1.27). Catalysed by malonate-semialdehyde dehydrogenase (acetylating) / methylmalonate-semialdehyde dehydrogenase: BKK81_07645, BKK81_31025, BKK81_31855.
  3-Oxopropanoate => Acetyl-CoA. 3-Oxopropanoate + CoA + NADP+ <=> Acetyl-CoA + CO2 + NADPH + H+ (R00706, EC 1.2.1.18). Catalysed by malonate-semialdehyde dehydrogenase (acetylating) / methylmalonate-semialdehyde dehydrogenase: BKK81_07645, BKK81_31025, BKK81_31855.
  3-Oxopropanoate <=> beta-Alanine. L-Alanine + 3-Oxopropanoate <=> Pyruvate + beta-Alanine (R00907, EC 2.6.1.18). Catalysed by beta-alanine--pyruvate transaminase: BKK81_03830.
  beta-Alanine <=> 3-Oxopropanoate. beta-Alanine + 2-Oxoglutarate <=> 3-Oxopropanoate + L-Glutamate (R00908, EC 2.6.1.19). Catalysed by 4-aminobutyrate aminotransferase: BKK81_20555; 4-aminobutyrate aminotransferase / (S)-3-amino-2-methylpropionate transaminase / 5-aminovalerate transaminase: BKK81_21375.
  beta-Alanine => Pantothenate. ATP + (R)-Pantoate + beta-Alanine <=> AMP + Diphosphate + Pantothenate (R02473, EC 6.3.2.1). Catalysed by pantoate--beta-alanine ligase: BKK81_16215.
  L-Aspartate => beta-Alanine. L-Aspartate <=> beta-Alanine + CO2 (R00489, EC 4.1.1.11). Catalysed by aspartate 1-decarboxylase: BKK81_17050.
  Malonyl-CoA => Acetyl-CoA. Malonyl-CoA <=> Acetyl-CoA + CO2 (R00233, EC 4.1.1.9). Catalysed by malonyl-CoA decarboxylase: BKK81_16330.
  5,6-Dihydrouracil <=> 3-Ureidopropionate. 5,6-Dihydrouracil + H2O <=> 3-Ureidopropionate (R02269, EC 3.5.2.2). Catalysed by dihydropyrimidinase: BKK81_02755.
  3-Ureidopropionate <=> beta-Alanine. 3-Ureidopropionate + H2O <=> beta-Alanine + CO2 + Ammonia (R00905, EC 3.5.1.6). Catalysed by beta-ureidopropionase / N-carbamoyl-L-amino-acid hydrolase: BKK81_02675, BKK81_11540, BKK81_20540, BKK81_21355.
  3-Aminopropanal => beta-Alanine. 3-Aminopropanal + NAD+ + H2O <=> beta-Alanine + NADH + H+ (R00904, EC 1.2.1.3). Catalysed by aldehyde dehydrogenase (NAD+): BKK81_06875, BKK81_10065.
  Spermidine => 1,3-Diaminopropane + 4-Aminobutyraldehyde. Spermidine + Oxygen + H2O <=> 1,3-Diaminopropane + 4-Aminobutyraldehyde + Hydrogen peroxide (R01914, EC 1.5.99.6). Catalysed by spermidine dehydrogenase: BKK81_10840.
  4-Aminobutyraldehyde => 4-Aminobutanoate. 4-Aminobutyraldehyde + NAD+ + H2O <=> 4-Aminobutanoate + NADH + H+ (R02549, EC 1.2.1.3). Catalysed by aldehyde dehydrogenase (NAD+): BKK81_06875, BKK81_10065.

The pathway described above: beta-Alanine metabolism - Cupriavidus sp. USMAHM13
KEGG pathway ccup00410
Class: Metabolism > Metabolism of other amino acids
